Organism: Xenorhabdus ishibashii. Proteins placed by automatic annotation (unreviewed entries).

Sub-pathway: protein N(6)-(lipoyl)lysine from octanoyl-[acyl-carrier-protein]
Step 1 of 2: lipoyl(octanoyl) transferase (EC 2.3.1.181). Genes: lipB (Xish_02716, A0A2D0KJ42)
  octanoyl-[ACP] + L-lysyl-[protein] = N(6)-octanoyl-L-lysyl-[protein] + holo-[ACP] + H(+) [RHEA:17665]
Step 2 of 2: lipoyl synthase (EC 2.8.1.8). Genes: lipA (Xish_02715, A0A2D0KJ39)
  [[Fe-S] cluster scaffold protein carrying a second [4Fe-4S](2+) cluster] + N(6)-octanoyl-L-lysyl-[protein] + 2 oxidized [2Fe-2S]-[ferredoxin] + 2 S-adenosyl-L-methionine + 4 H(+) = [[Fe-S] cluster scaffold protein] + N(6)-[(R)-dihydrolipoyl]-L-lysyl-[protein] + 4 Fe(3+) + 2 hydrogen sulfide + 2 5'-deoxyadenosine + 2 L-methionine + 2 reduced [2Fe-2S]-[ferredoxin] [RHEA:16585]

Pathway: protein lipoylation via endogenous pathway (protein modification) in Xenorhabdus ishibashii.
